L-serine biosynthesis in Haloferax prahovense DSM 18310

Class: Amino-acid biosynthesis. Proteins placed by automatic annotation (unreviewed entries).

Sub-pathway: L-serine from 3-phospho-D-glycerate
Step 1 of 3: phosphoglycerate dehydrogenase (EC 1.1.1.95). Genes: C457_00180 (M0GQ71)
  (2R)-3-phosphoglycerate + NAD(+) = 3-phosphooxypyruvate + NADH + H(+) [RHEA:12641]

Not placed at a step:
Other members. Genes: C457_00165 (M0GRY6)
